CDP-diacylglycerol biosynthesis in Cuspidothrix issatschenkoi CHARLIE-1

Class: Phospholipid metabolism. Proteins placed by automatic annotation (unreviewed entries).

Sub-pathway: CDP-diacylglycerol from sn-glycerol 3-phosphate
Step 3 of 3: phosphatidate cytidylyltransferase (EC 2.7.7.41). Genes: CUN59_10310 (A0A2S6CUI7)
  a 1,2-diacyl-sn-glycero-3-phosphate + CTP + H(+) = a CDP-1,2-diacyl-sn-glycerol + diphosphate [RHEA:16229]
